L-arginine biosynthesis in Kozakia baliensis

Class: Amino-acid biosynthesis. Proteins placed by automatic annotation (unreviewed entries).

Sub-pathway: N(2)-acetyl-L-ornithine from L-glutamate
Step 1 of 4: amino-acid N-acetyltransferase (EC 2.3.1.1); glutamate N-acetyltransferase (EC 2.3.1.35). Genes: argJ (A0U89_02985, A0A1D8URJ1)
  L-glutamate + acetyl-CoA = N-acetyl-L-glutamate + CoA + H(+) [RHEA:24292]
  N(2)-acetyl-L-ornithine + L-glutamate = N-acetyl-L-glutamate + L-ornithine [RHEA:15349]
Step 2 of 4: acetylglutamate kinase (EC 2.7.2.8). Genes: argB (A0U89_03425, A0A1D8URQ7)
  N-acetyl-L-glutamate + ATP = N-acetyl-L-glutamyl 5-phosphate + ADP [RHEA:14629]
Step 3 of 4: N-acetyl-gamma-glutamyl-phosphate reductase (EC 1.2.1.38). Genes: argC (A0U89_10455, A0A1D8UV24)
  N-acetyl-L-glutamate 5-semialdehyde + phosphate + NADP(+) = N-acetyl-L-glutamyl 5-phosphate + NADPH + H(+) [RHEA:21588]
Step 4 of 4: acetylornithine transaminase (EC 2.6.1.11). Genes: argD (A0U89_11735, A0A1D8UXF3)
  N(2)-acetyl-L-ornithine + 2-oxoglutarate = N-acetyl-L-glutamate 5-semialdehyde + L-glutamate [RHEA:18049]

Sub-pathway: carbamoyl phosphate from bicarbonate
Step 1 of 1: carbamoyl-phosphate synthase (glutamine-hydrolyzing) (EC 6.3.5.5). Genes: carA (A0U89_02750, A0A1D8URD3)
  hydrogencarbonate + L-glutamine + 2 ATP + H2O = carbamoyl phosphate + L-glutamate + 2 ADP + phosphate + 2 H(+) [RHEA:18633]
  L-glutamine + H2O = L-glutamate + NH4(+) [RHEA:15889]
Step 1 of 1: carbamoyl-phosphate synthase (glutamine-hydrolyzing) (EC 6.3.5.5); carbamoyl-phosphate synthase (ammonia) (EC 6.3.4.16). Genes: carB (A0U89_02745, A0A1D8URF2)
  hydrogencarbonate + L-glutamine + 2 ATP + H2O = carbamoyl phosphate + L-glutamate + 2 ADP + phosphate + 2 H(+) [RHEA:18633]
  hydrogencarbonate + NH4(+) + 2 ATP = carbamoyl phosphate + 2 ADP + phosphate + 2 H(+) [RHEA:18029]

Sub-pathway: L-arginine from L-ornithine and carbamoyl phosphate
Step 2 of 3: argininosuccinate synthase (EC 6.3.4.5). Genes: argG (A0U89_04595, A0A1D8USA8)
  L-citrulline + L-aspartate + ATP = 2-(N(omega)-L-arginino)succinate + AMP + diphosphate + H(+) [RHEA:10932]
Step 3 of 3: argininosuccinate lyase (EC 4.3.2.1). Genes: argH (A0U89_04235, A0A1D8US51)
  2-(N(omega)-L-arginino)succinate = fumarate + L-arginine [RHEA:24020]
